Urea cycle in Promineifilum breve (SeqCode)

Class: Nitrogen metabolism. Proteins placed by automatic annotation (unreviewed entries).

Sub-pathway: L-ornithine and urea from L-arginine
Step 1 of 1: arginase (EC 3.5.3.1). Genes: rocF (CFX0092_A3470, A0A160T7M9)
  L-arginine + H2O = urea + L-ornithine [RHEA:20569]
